UMP biosynthesis via salvage pathway in Crassaminicella thermophila

Class: Pyrimidine metabolism. Proteins placed by automatic annotation (unreviewed entries).

Sub-pathway: UMP from uracil
Step 1 of 1: uracil phosphoribosyltransferase (EC 2.4.2.9). Genes: upp (FQB35_13665, A0A5C0SIG7)
  UMP + diphosphate = 5-phospho-alpha-D-ribose 1-diphosphate + uracil [RHEA:13017]

Sub-pathway: UMP from uridine
Step 1 of 1: uridine/cytidine kinase (EC 2.7.1.48). Genes: udk (FQB35_06860, A0A5C0SEF2)
  cytidine + ATP = CMP + ADP + H(+) [RHEA:24674]
  uridine + ATP = UMP + ADP + H(+) [RHEA:16825]
